1-deoxy-D-xylulose 5-phosphate biosynthesis in Rubritalea squalenifaciens DSM 18772

Class: Metabolic intermediate biosynthesis. Proteins placed by automatic annotation (unreviewed entries).

Sub-pathway: 1-deoxy-D-xylulose 5-phosphate from D-glyceraldehyde 3-phosphate and pyruvate
Step 1 of 1: 1-deoxy-D-xylulose-5-phosphate synthase (EC 2.2.1.7). Genes: dxs (SAMN02745181_1616, A0A1M6HYC0)
  D-glyceraldehyde 3-phosphate + pyruvate + H(+) = 1-deoxy-D-xylulose 5-phosphate + CO2 [RHEA:12605]
